Glutathione metabolism in unclassified Libanicoccus (metagenomic species pangenome msp_1596)
Subsystem of Gut microbiome atlas model msp_1596, a genome-scale metabolic model of unclassified Libanicoccus (metagenomic species pangenome msp_1596). It holds 3 reactions.
The model file names no subsystems; reactions are grouped by the subsystem or pathway that their identifiers have in BiGG, VMH, KEGG or MetaCyc, so a group may be only a fragment of its pathway.

1. glutathione hydralase (periplasmic), EC 2.3.2.2, 3.4.11.4
   H2O + GSH <=> L-Glutamate + Cys-Gly  (cytosol)

2. membrane alanyl aminopeptidase, EC 3.4.11.2, 3.4.11.1, 3.4.11.23, 3.4.13.3
   H2O + Cys-Gly <=> Glycine + L-Cysteine  (cytosol)

3. S-adenosylmethioninamine:cadaverine 3-aminopropyltransferase, EC 2.5.1.16
   S-Adenosylmethioninamine + Cadaverine => H+ + 5-Methylthioadenosine + Aminopropylcadaverine  (cytosol)